Pathway: Vitamin B6 metabolism - Prunus dulcis (almond)
KEGG pathway pdul00750
Organism: Prunus dulcis (almond) (Eukaryotes > Plants > Eudicots > Rose family)
The steps and any description are KEGG's general ones. This genome's genes are matched to them by orthology.
Only part of this genome's gene assignments is listed here.
Class: Metabolism > Metabolism of cofactors and vitamins

## Reactions
* 2-Oxo-3-hydroxy-4-phosphobutanoate <=> O-Phospho-4-hydroxy-L-threonine. O-Phospho-4-hydroxy-L-threonine + 2-Oxoglutarate <=> 2-Oxo-3-hydroxy-4-phosphobutanoate + L-Glutamate (R05085, EC 2.6.1.52). Catalysed by phosphoserine aminotransferase: 117633877.
* Pyridoxine phosphate => Pyridoxal phosphate. Pyridoxine phosphate + Oxygen <=> Hydrogen peroxide + Pyridoxal phosphate (R00278, EC 1.4.3.5). Catalysed by pyridoxamine 5'-phosphate oxidase: 117617586; pyridoxal 5'-phosphate synthase / NAD(P)H-hydrate epimerase: 117615065.
* D-Ribose 5-phosphate + D-Glyceraldehyde 3-phosphate + L-Glutamine => Pyridoxal phosphate. D-Ribose 5-phosphate + D-Glyceraldehyde 3-phosphate + L-Glutamine <=> Pyridoxal phosphate + L-Glutamate + 3 H2O + Orthophosphate (R10089, EC 4.3.3.6). Catalysed by pyridoxal 5'-phosphate synthase pdxS subunit: 117623218, 117629538, 117632058; pyridoxal 5'-phosphate synthase pdxT subunit: 117633208, 117633236.
* O-Phospho-4-hydroxy-L-threonine => 4-Hydroxy-L-threonine. O-Phospho-4-hydroxy-L-threonine + H2O <=> 4-Hydroxy-L-threonine + Orthophosphate (R05086, EC 4.2.3.1). Catalysed by threonine synthase: 117620851.
* Pyridoxine <=> Pyridoxal. Pyridoxine + NADP+ <=> Pyridoxal + NADPH + H+ (R01708, EC 1.1.1.65). Catalysed by pyridoxine 4-dehydrogenase: 117617845.
* Pyridoxal => Pyridoxal phosphate. ATP + Pyridoxal <=> ADP + Pyridoxal phosphate (R00174, EC 2.7.1.35). Catalysed by pyridoxine kinase: 117622357.
* Pyridoxal phosphate => Pyridoxal. Pyridoxal phosphate + H2O <=> Pyridoxal + Orthophosphate (R00173, EC 3.1.3.74). Catalysed by pyridoxal phosphate phosphatase PHOSPHO2: 117616303, 117622574, 117622576, 117634815.
* Pyridoxine <=> Pyridoxal. Pyridoxine + Oxygen <=> Pyridoxal + Hydrogen peroxide (R01711, EC 1.4.3.5). Catalysed by pyridoxamine 5'-phosphate oxidase: 117617586; pyridoxal 5'-phosphate synthase / NAD(P)H-hydrate epimerase: 117615065.
* Pyridoxine => Pyridoxine phosphate. ATP + Pyridoxine <=> ADP + Pyridoxine phosphate (R01909, EC 2.7.1.35). Catalysed by pyridoxine kinase: 117622357.
* Pyridoxine phosphate => Pyridoxine. Pyridoxine + Orthophosphate <=> Pyridoxine phosphate + H2O (R01911, EC 3.1.3.74). Catalysed by pyridoxal phosphate phosphatase PHOSPHO2: 117616303, 117622574, 117622576, 117634815.
* Pyridoxamine phosphate => Pyridoxal phosphate. Pyridoxamine phosphate + H2O + Oxygen <=> Pyridoxal phosphate + Ammonia + Hydrogen peroxide (R00277, EC 1.4.3.5). Catalysed by pyridoxamine 5'-phosphate oxidase: 117617586; pyridoxal 5'-phosphate synthase / NAD(P)H-hydrate epimerase: 117615065.
* Pyridoxamine <=> Pyridoxal. Pyridoxamine + H2O + Oxygen <=> Pyridoxal + Ammonia + Hydrogen peroxide (R01710, EC 1.4.3.5). Catalysed by pyridoxamine 5'-phosphate oxidase: 117617586; pyridoxal 5'-phosphate synthase / NAD(P)H-hydrate epimerase: 117615065.
* Pyridoxamine => Pyridoxamine phosphate. ATP + Pyridoxamine <=> ADP + Pyridoxamine phosphate (R02493, EC 2.7.1.35). Catalysed by pyridoxine kinase: 117622357.
* Pyridoxamine phosphate => Pyridoxamine. Pyridoxamine + Orthophosphate <=> Pyridoxamine phosphate + H2O (R02494, EC 3.1.3.74). Catalysed by pyridoxal phosphate phosphatase PHOSPHO2: 117616303, 117622574, 117622576, 117634815.

## Modules complete in this genome
* Pyridoxal phosphate biosynthesis, R5P + glyceraldehyde-3P + glutamine => pyridoxal-P (M00916)
